A0A0G2K2H2 (part 2 of 2)
Organism: Rattus norvegicus (translated from human by orthology)
Identifier: A0A0G2K2H2

Regulation collected from pathway and interaction resources:
A6JNM5 induces transcription of A0A0G2K2H2 [ExTRI, NTNU.Curated; PMID 16276353, 19056828, 21229291, 21572997, 21868513, 23658227, 9588214]
Fos (Protein c-Fos) represses transcription of A0A0G2K2H2 [ExTRI, GEREDB, PAZAR, RegNetwork, TRED, DoRothEA confidence A; PMID 10891399, 11789587, 12087103, 12705898, 14755691, 16141357, 21864583]
Myod1 induces transcription of A0A0G2K2H2 [ExTRI, GEREDB, NTNU.Curated, SIGNOR; PMID 10373569, 14749395, 16351709, 17959144, 18211587, 18521215, 25211658]
Nr3c1 induces transcription of A0A0G2K2H2 [ENCODE-proximal, ExTRI, GEREDB, NTNU.Curated, TRRUST, DoRothEA confidence D; PMID 10413457, 11080152, 12969137, 15466360, 17989362, 9442037, 9873044]
Smad2 (SMAD family member 2) induces transcription of A0A0G2K2H2 [ExTRI, GEREDB, KEGG, NTNU.Curated, TRRUST; PMID 10506225, 12200968, 14583455, 14762439, 17516505, 24052079, 9618481]
A0A0G2JSI8 activates (majority of sources) or inhibits A0A0G2K2H2 [DoRothEA-A, ExTRI, GEREDB, HTRI, HTRIdb, NTNU.Curated, RegNetwork, SIGNOR, TRED, TRRUST, DoRothEA confidence A; PMID 10076995, 10606230, 10809237, 11606392, 16281084, 20610535]
Hdac1 (Histone deacetylase 1) represses transcription of A0A0G2K2H2 [TRRUST; PMID 12665570, 15130752, 16287849, 17172847, 18210215, 19182791]
Smad7 represses transcription of A0A0G2K2H2 [ExTRI, GEREDB, NTNU.Curated, TRRUST; PMID 10878024, 11180003, 12185267, 15555279, 15922743, 20104486]
A6HC66 induces transcription of A0A0G2K2H2 [ARACNe-GTEx, ExTRI, KEGG, NTNU.Curated, RegNetwork, TRED, DoRothEA confidence A; PMID 10559391, 15071503, 15190211, 20043814, 21362093]
A6K6Z2 induces transcription of A0A0G2K2H2 [ExTRI, GEREDB, IntAct, KEGG, NTNU.Curated, TFe, DoRothEA confidence A; PMID 16908841, 18005957, 18312651, 20671123, 21249150]
E2f3 induces transcription of A0A0G2K2H2 [ExTRI, GEREDB, NTNU.Curated, TFactS, TRRUST, DoRothEA confidence A; PMID 10030670, 15855772, 17008321, 17167174, 22894933]
Ep300 induces transcription of A0A0G2K2H2 [GOA, NTNU.Curated, TRRUST; PMID 10362258, 15509808, 21245169, 21858218, 22000024]
Ezh2 represses transcription of A0A0G2K2H2 [ExTRI, TRRUST; PMID 21546904, 21572997, 21629038, 22956625, 24074410]
Foxm1 induces transcription of A0A0G2K2H2 [ExTRI, HOCOMOCO, NTNU.Curated, TFe, DoRothEA confidence A; PMID 16314512, 17101782, 19097132, 20887555, 23804320]
Id2 (DNA-binding protein inhibitor ID-2) induces transcription of A0A0G2K2H2 [ExTRI, TFactS; PMID 11706002, 16428453, 16557594, 17639499, 21900881]
Pgr induces transcription of A0A0G2K2H2 [ExTRI, IntAct, NTNU.Curated, DoRothEA confidence D; PMID 17015480, 18202149, 21184768, 23178160, 23574718]
Runx2 represses transcription of A0A0G2K2H2 [ExTRI, GEREDB, NTNU.Curated; PMID 12391164, 15107836, 17438369, 19179305, 21913213]
Tbx3 (T-box transcription factor TBX3) represses transcription of A0A0G2K2H2 [ExTRI, GEREDB, SIGNOR, TRRUST, DoRothEA confidence D; PMID 17630961, 18444963, 18829543, 20624445, 25211658]
Znf148 (Zinc finger protein 148) induces transcription of A0A0G2K2H2 [ExTRI, NTNU.Curated; PMID 10066455, 10899165, 12840224, 16952553, 22214764]
A0A0G2K8H8 induces transcription of A0A0G2K2H2 [ExTRI, GEREDB, GOA, NTNU.Curated; PMID 12203124, 12433990, 17145718, 18421303]
A6HBB5 induces transcription of A0A0G2K2H2 [ExTRI, GOA, HTRI, HTRIdb, DoRothEA confidence D; PMID 12842453, 17074759, 19383287, 22206000]
A6KC47 induces transcription of A0A0G2K2H2 [ExTRI, NTNU.Curated, PAZAR, ReMap, TRRUST, DoRothEA confidence A; PMID 16434701, 17680631, 21088000, 23087083]
Cux1 represses transcription of A0A0G2K2H2 [ExTRI, NTNU.Curated, Pavlidis2021; PMID 11584018, 12438259, 15269344, 15812824]
Dnmt3a (DNA (cytosine-5)-methyltransferase 3A) represses transcription of A0A0G2K2H2 [ExTRI, NTNU.Curated, TRRUST; PMID 15616584, 16131836, 20473858, 24957603]
Esr2 induces transcription of A0A0G2K2H2 [ExTRI, SIGNOR, TRRUST, DoRothEA confidence D; PMID 11517191, 14729654, 15947116, 19217708]
Foxo1 (Forkhead box protein O1) induces transcription of A0A0G2K2H2 [ExTRI, KEGG, NTNU.Curated, Pavlidis2021, TFactS, DoRothEA confidence A; PMID 17609436, 23574718, 23918930, 24769335]
Id3 (DNA-binding protein inhibitor ID-3) induces transcription of A0A0G2K2H2 [ExTRI, TFactS; PMID 17639499, 20191379, 22564737, 23342268]
Irf1 activates (majority of sources) or inhibits A0A0G2K2H2 [ExTRI, NTNU.Curated, TRRUST, DoRothEA confidence D; PMID 12420214, 12531694, 15509808, 8752276]
Mitf activates (majority of sources) or inhibits A0A0G2K2H2 [ExTRI, GEREDB, GOA, NTNU.Curated, TFactS, DoRothEA confidence D; PMID 15716956, 19067971, 1999537, 20067556]
Rbpj induces transcription of A0A0G2K2H2 [SIGNOR, TFactS, DoRothEA confidence D; PMID 11306509, 11432830, 14670925, 15866158]
Rela activates (majority of sources) or inhibits A0A0G2K2H2 [ARACNe-GTEx, ExTRI, IntAct, NTNU.Curated, TRRUST, DoRothEA confidence A; PMID 18269916, 18954936, 22305266, 23037503]
Twist1 represses transcription of A0A0G2K2H2 [ExTRI, NTNU.Curated, TFe, DoRothEA confidence A; PMID 11585922, 15555546, 15856770, 18504427]
A0A8I6A306 represses transcription of A0A0G2K2H2 [TRRUST; PMID 15130752, 21719763, 23474493]
A6K4S7 induces transcription of A0A0G2K2H2 [ExTRI, TRRUST, DoRothEA confidence D; PMID 18818310, 19270520, 23874636]
A6KEH5 induces transcription of A0A0G2K2H2 [ExTRI, NTNU.Curated; PMID 15082782, 19131967, 21362508]
Cebpb (CCAAT/enhancer-binding protein beta) induces transcription of A0A0G2K2H2 [ARACNe-GTEx, ExTRI, TRRUST, DoRothEA confidence A; PMID 10982390, 15041706, 15466360]
Creb1 (Cyclic AMP-responsive element-binding protein 1) induces transcription of A0A0G2K2H2 [ExTRI, NTNU.Curated; PMID 14520699, 21295542, 25379405]
Ewsr1 represses transcription of A0A0G2K2H2 [ExTRI, NTNU.Curated; PMID 12560328, 18757425, 20153576]
F1M4Q6 induces transcription of A0A0G2K2H2 [ExTRI, GEREDB, TRRUST, DoRothEA confidence D; PMID 14978340, 15750593, 20599712]
Fli1 induces transcription of A0A0G2K2H2 [ExTRI, NTNU.Curated, RegNetwork, TRED, DoRothEA confidence D; PMID 12560328, 18757425, 20153576]
Hes1 (Transcription factor HES-1) represses transcription of A0A0G2K2H2 [ExTRI, KEGG, NTNU.Curated; PMID 11809764, 19321451, 19541765]
Irf5 induces transcription of A0A0G2K2H2 [ExTRI, NTNU.Curated; PMID 19129183, 21133648, 22507190]
Plagl1 induces transcription of A0A0G2K2H2 [ExTRI, GEREDB, NTNU.Curated; PMID 18644983, 18663001, 22001409]
Rara induces transcription of A0A0G2K2H2 [ARACNe-GTEx, ExTRI, NTNU.Curated, RegNetwork, TRED, TRRUST, DoRothEA confidence A; PMID 10356361, 21383775, 24821728]
Runx1 represses transcription of A0A0G2K2H2 [ExTRI, GEREDB, NTNU.Curated; PMID 10617663, 23150456, 23487742]
Runx3 induces transcription of A0A0G2K2H2 [ExTRI, NTNU.Curated, TRRUST, DoRothEA confidence D; PMID 16135801, 18570183, 20599712]
Sox9 (Transcription factor SOX-9) activates (majority of sources) or inhibits A0A0G2K2H2 [ExTRI, GEREDB, HOCOMOCO, NTNU.Curated, Pavlidis2021, SIGNOR, TRRUST, DoRothEA confidence A; PMID 11514554, 19273910, 20651055]
Stat5b induces transcription of A0A0G2K2H2 [ExTRI, HOCOMOCO, KEGG, NTNU.Curated, DoRothEA confidence C; PMID 11781356, 18793823, 21038417]
Taf1 induces transcription of A0A0G2K2H2 [ExTRI, GOA, TRRUST; PMID 14993269, 17996705, 24289924]
Tbp induces transcription of A0A0G2K2H2 [DoRothEA-A, ExTRI, PAZAR, TRRUST, DoRothEA confidence A; PMID 15280358, 17130157, 17996705]
Tfap2c represses transcription of A0A0G2K2H2 [ExTRI, NTNU.Curated, PAZAR, TRRUST, DoRothEA confidence A; PMID 16867219, 21084835, 22371483]
Tfdp1 induces transcription of A0A0G2K2H2 [ExTRI, NTNU.Curated; PMID 10029406, 10702805, 9191053]
Wt1 induces transcription of A0A0G2K2H2 [ExTRI, NTNU.Curated, RegNetwork, TRED, TRRUST, DoRothEA confidence A; PMID 10224085, 17160023, 18202757]
Zbtb16 represses transcription of A0A0G2K2H2 [ExTRI, GEREDB, NTNU.Curated; PMID 11719366, 24821727, 24821728]
A0A8I5ZSJ5 represses transcription of A0A0G2K2H2 [ExTRI, NTNU.Curated, Pavlidis2021; PMID 21957244, 22194602]
A6HJ62 induces transcription of A0A0G2K2H2 [ExTRI, NTNU.Curated, SIGNOR; PMID 15003515, 21038417]
A6IHU9 represses transcription of A0A0G2K2H2 [Pavlidis2021; PMID 22194602, 26846300]
A6IWP1 induces transcription of A0A0G2K2H2 [TRRUST; PMID 14522900, 16325212]
A6IXY6 induces transcription of A0A0G2K2H2 [ExTRI, GEREDB, NTNU.Curated, Pavlidis2021; PMID 19394332, 20947825]
A6JIQ4 induces transcription of A0A0G2K2H2 [ENCODE-proximal, ExTRI, NTNU.Curated; PMID 16819512, 20068148]
Abl1 induces transcription of A0A0G2K2H2 [TRRUST; PMID 11753601, 9916993]
Atf2 (Cyclic AMP-dependent transcription factor ATF-2) induces transcription of A0A0G2K2H2 [ExTRI, KEGG, NTNU.Curated, RegNetwork, TRED, TRRUST, DoRothEA confidence A; PMID 10506225, 23800081]
Atf3 (Cyclic AMP-dependent transcription factor ATF-3) represses transcription of A0A0G2K2H2 [ExTRI, NTNU.Curated; PMID 18644986, 22046379]
B0BMU5 represses transcription of A0A0G2K2H2 [ExTRI, NTNU.Curated, Pavlidis2021, SIGNOR, TRRUST, DoRothEA confidence D; PMID 19968627, 22480685]
Bcl6 represses transcription of A0A0G2K2H2 [ExTRI, GEREDB, TRRUST, DoRothEA confidence D; PMID 11579468, 16142238]
Cdx2 induces transcription of A0A0G2K2H2 [ExTRI, NTNU.Curated, PAZAR, TRRUST, DoRothEA confidence D; PMID 12970742, 17468517]
E2f4 induces transcription of A0A0G2K2H2 [ExTRI, NTNU.Curated, PAZAR, DoRothEA confidence D; PMID 11032828, 21311680]
Egr2 (E3 SUMO-protein ligase EGR2) induces transcription of A0A0G2K2H2 [ExTRI, NTNU.Curated; PMID 16708405, 18779345]
Ets1 induces transcription of A0A0G2K2H2 [ExTRI, NTNU.Curated, RegNetwork, TRED, TRRUST, DoRothEA confidence A; PMID 12740370, 18955504]
Ets2 induces transcription of A0A0G2K2H2 [ARACNe-GTEx, ExTRI, NTNU.Curated, TRRUST, DoRothEA confidence D; PMID 10982390, 11114728]
Foxg1 (Forkhead box protein G1) represses transcription of A0A0G2K2H2 [GEREDB, TRRUST, DoRothEA confidence D; PMID 17522785, 19755996]
Gfi1 represses transcription of A0A0G2K2H2 [ExTRI, NTNU.Curated, TRRUST, DoRothEA confidence D; PMID 16287849, 20190815]
Hbp1 represses transcription of A0A0G2K2H2 [ExTRI, TFactS, TRRUST, DoRothEA confidence D; PMID 10030670, 11748232]
Ing4 induces transcription of A0A0G2K2H2 [TRRUST; PMID 15882981, 20707719]
Irf3 represses transcription of A0A0G2K2H2 [ExTRI, NTNU.Curated; PMID 19129183, 21133648]
Jund (Transcription factor JunD) induces transcription of A0A0G2K2H2 [ExTRI, NTNU.Curated, TRRUST, DoRothEA confidence D; PMID 10506225, 12198703]
Klf5 induces transcription of A0A0G2K2H2 [ExTRI, NTNU.Curated; PMID 19628677, 21383775]
Mef2d induces transcription of A0A0G2K2H2 [ExTRI, NTNU.Curated; PMID 24279793, 24390737]
Myog activates (majority of sources) or inhibits A0A0G2K2H2 [GEREDB, SIGNOR; PMID 16351709, 25211658]
Notch1 (Neurogenic locus notch homolog protein 1) induces transcription of A0A0G2K2H2 [TFactS; PMID 11306509, 14670925]
Pitx2 (Pituitary homeobox 2) induces transcription of A0A0G2K2H2 [ExTRI, NTNU.Curated; PMID 20816801, 23131154]
Rb1 (Retinoblastoma-associated protein) activates (majority of sources) or inhibits A0A0G2K2H2 [TRRUST; PMID 14527674, 9671466]
Relb induces transcription of A0A0G2K2H2 [ARACNe-GTEx, ExTRI, NTNU.Curated, RegNetwork, TRED, DoRothEA confidence D; PMID 11753650, 22777360]
Smad1 induces transcription of A0A0G2K2H2 [GEREDB, NTNU.Curated, RegNetwork, TFactS, TRED, DoRothEA confidence A; PMID 11786386, 19819988]
Sp2 induces transcription of A0A0G2K2H2 [ExTRI, NTNU.Curated; PMID 12379120, 15790310]
Sp4 induces transcription of A0A0G2K2H2 [ExTRI, NTNU.Curated, RegNetwork, TRED, DoRothEA confidence D; PMID 15345676, 19584258]
Zeb1 (Zinc finger E-box-binding homeobox 1) represses transcription of A0A0G2K2H2 [ExTRI, NTNU.Curated, ReMap, DoRothEA confidence D; PMID 20006705, 24371144]
A0A0A0MY02 represses transcription of A0A0G2K2H2 [ExTRI, NTNU.Curated, ReMap, DoRothEA confidence D; PMID 23096114]
A0A0G2K2R3 induces transcription of A0A0G2K2H2 [ExTRI, NTNU.Curated; PMID 11040212]
A0A8I5ZMG5 represses transcription of A0A0G2K2H2 [TRRUST; PMID 23474493]
A0A8I5ZMQ8 induces transcription of A0A0G2K2H2 [ExTRI, NTNU.Curated, PAZAR, DoRothEA confidence D; PMID 21813016]
A0A8I5ZS13 induces transcription of A0A0G2K2H2 [TRRUST; PMID 20693714]
A0A8I5ZST7 represses transcription of A0A0G2K2H2 [ExTRI, NTNU.Curated; PMID 22253232]
A0A8I5ZWH2 regulates transcription of A0A0G2K2H2 [TRRUST; PMID 16540664]
A0A8I5ZY95 represses transcription of A0A0G2K2H2 [ExTRI, NTNU.Curated; PMID 8616838]
A0A8I6AMA1 induces transcription of A0A0G2K2H2 [TRRUST, DoRothEA confidence D; PMID 19885598]
A0A8I6APA0 induces transcription of A0A0G2K2H2 [TRRUST, DoRothEA confidence D; PMID 15286705]
A6HJF3 induces transcription of A0A0G2K2H2 [ExTRI, NTNU.Curated; PMID 22206000]
A6HM54 represses transcription of A0A0G2K2H2 [ExTRI, NTNU.Curated; PMID 21897365]
A6I0N3 induces transcription of A0A0G2K2H2 [ExTRI, GEREDB, NTNU.Curated; PMID 11953011]
A6IJ82 represses transcription of A0A0G2K2H2 [ExTRI, GOA, TRRUST, DoRothEA confidence D; PMID 19491398]
A6IYS9 induces transcription of A0A0G2K2H2 [ExTRI, NTNU.Curated; PMID 21400515]
A6J4J4 regulates transcription of A0A0G2K2H2 [TRRUST; PMID 12420214]
A6JFJ9 represses transcription of A0A0G2K2H2 [ExTRI, NTNU.Curated; PMID 19479035]
A6JHP4 induces transcription of A0A0G2K2H2 [TRRUST; PMID 17996705]
A6JNT8 induces transcription of A0A0G2K2H2 [TRRUST; PMID 14729964]
A6JSG0 represses transcription of A0A0G2K2H2 [ExTRI, NTNU.Curated; PMID 20816801]
A6K7B1 induces transcription of A0A0G2K2H2 [ENCODE-proximal, Pavlidis2021; PMID 26093302]
A6KID6 regulates transcription of A0A0G2K2H2 [TRRUST; PMID 20190809]
Aatf (Protein AATF) regulates transcription of A0A0G2K2H2 [TRRUST; PMID 17157788]
Arid1a induces transcription of A0A0G2K2H2 [TRRUST; PMID 21900401]
Arid3a induces transcription of A0A0G2K2H2 [ExTRI, NTNU.Curated; PMID 22172947]
Arnt induces transcription of A0A0G2K2H2 [ExTRI, NTNU.Curated; PMID 20508969]
Bcl11b represses transcription of A0A0G2K2H2 [ExTRI, NTNU.Curated; PMID 19581932]
Cebpz induces transcription of A0A0G2K2H2 [ExTRI, NTNU.Curated; PMID 12534345]
Crebbp induces transcription of A0A0G2K2H2 [TRRUST; PMID 15286705]
Ctnnb1 represses transcription of A0A0G2K2H2 [TFactS; PMID 14637149]
D3ZGN3 regulates transcription of A0A0G2K2H2 [PAZAR; PMID 17130157]
Ddit3 induces transcription of A0A0G2K2H2 [ExTRI, NTNU.Curated; PMID 20511722]
Dmap1 induces transcription of A0A0G2K2H2 [ExTRI, NTNU.Curated, TRRUST; PMID 24559687]
Dmtf1 (Cyclin-D-binding Myb-like transcription factor 1) induces transcription of A0A0G2K2H2 [ExTRI, NTNU.Curated; PMID 22039255]
E2f2 induces transcription of A0A0G2K2H2 [ExTRI, NTNU.Curated; PMID 17167174]
Eapp regulates transcription of A0A0G2K2H2 [TRRUST; PMID 21258403]
Elk1 (ETS domain-containing protein Elk-1) induces transcription of A0A0G2K2H2 [ExTRI, NTNU.Curated; PMID 21642427]
Ell represses transcription of A0A0G2K2H2 [TRRUST; PMID 15851483]
Ercc2 induces transcription of A0A0G2K2H2 [TRRUST; PMID 22387547]
Esrrg (Estrogen-related receptor gamma) induces transcription of A0A0G2K2H2 [ExTRI, NTNU.Curated; PMID 23977052]
Etv4 induces transcription of A0A0G2K2H2 [ExTRI, GEREDB, NTNU.Curated, ReMap, DoRothEA confidence D; PMID 9223430]
Etv6 induces transcription of A0A0G2K2H2 [SIGNOR, TRRUST, DoRothEA confidence D; PMID 16828711]
Fhl2 (Four and a half LIM domains protein 2) induces transcription of A0A0G2K2H2 [TRRUST; PMID 21377781]
Foxp3 induces transcription of A0A0G2K2H2 [TRRUST, DoRothEA confidence D; PMID 19276356]
Foxq1 induces transcription of A0A0G2K2H2 [ExTRI, NTNU.Curated; PMID 20145154]
Fubp1 regulates transcription of A0A0G2K2H2 [TRRUST; PMID 24117486]
Gata1 (Erythroid transcription factor) induces transcription of A0A0G2K2H2 [ExTRI, NTNU.Curated; PMID 20495378]
Hdac4 (Histone deacetylase 4) represses transcription of A0A0G2K2H2 [TRRUST; PMID 18632985]
Hic1 represses transcription of A0A0G2K2H2 [ExTRI, NTNU.Curated; PMID 23178572]
Hnf4a induces transcription of A0A0G2K2H2 [ExTRI, NTNU.Curated, PAZAR, TFe, TRRUST, DoRothEA confidence A; PMID 17885207]
Hsf1 represses transcription of A0A0G2K2H2 [ExTRI, TRRUST, DoRothEA confidence D; PMID 20622894]
Irf2 induces transcription of A0A0G2K2H2 [ExTRI, NTNU.Curated; PMID 10321737]
Irf9 induces transcription of A0A0G2K2H2 [ExTRI, TRRUST, DoRothEA confidence D; PMID 15362048]
Kat2b induces transcription of A0A0G2K2H2 [TRRUST; PMID 19525977]
Klf1 induces transcription of A0A0G2K2H2 [ExTRI, NTNU.Curated; PMID 20368355]
Klf10 induces transcription of A0A0G2K2H2 [ARACNe-GTEx, TRRUST, DoRothEA confidence A; PMID 12173049]
Klf16 represses transcription of A0A0G2K2H2 [TRRUST, DoRothEA confidence D; PMID 16172401]
Klf2 (Krueppel-like factor 2) induces transcription of A0A0G2K2H2 [ExTRI, TRRUST, DoRothEA confidence D; PMID 15361832]
Klf7 induces transcription of A0A0G2K2H2 [ExTRI, SIGNOR; PMID 14729953]
Lcor induces transcription of A0A0G2K2H2 [TRRUST, DoRothEA confidence D; PMID 22277651]
Lef1 induces transcription of A0A0G2K2H2 [Pavlidis2021; PMID 18202148]
Maz induces transcription of A0A0G2K2H2 [ExTRI, NTNU.Curated; PMID 15067082]
Meis1 induces transcription of A0A0G2K2H2 [ExTRI, NTNU.Curated; PMID 11040212]
Mllt10 represses transcription of A0A0G2K2H2 [TRRUST; PMID 15851483]
Mllt3 represses transcription of A0A0G2K2H2 [TRRUST; PMID 15851483]
Nelfcd induces transcription of A0A0G2K2H2 [TRRUST; PMID 20735431]
Neurod1 (Neurogenic differentiation factor 1) induces transcription of A0A0G2K2H2 [ExTRI, NTNU.Curated; PMID 14752053]
Nfia represses transcription of A0A0G2K2H2 [DoRothEA-A, PAZAR, TRRUST, DoRothEA confidence A; PMID 17130157]
Nfic represses transcription of A0A0G2K2H2 [ExTRI, NTNU.Curated; PMID 17130157]
Nfix represses transcription of A0A0G2K2H2 [TRRUST, DoRothEA confidence D; PMID 17130157]
Nfkb1 represses transcription of A0A0G2K2H2 [TRRUST, DoRothEA confidence D; PMID 18954936]
Nfkb2 represses transcription of A0A0G2K2H2 [ExTRI, NTNU.Curated; PMID 16990795]
Npm1 (Nucleophosmin) induces transcription of A0A0G2K2H2 [TRRUST; PMID 19221506]
Nr1i3 (Nuclear receptor subfamily 1 group I member 3) represses transcription of A0A0G2K2H2 [ExTRI, NTNU.Curated; PMID 24769335]
Nr2c2 induces transcription of A0A0G2K2H2 [ExTRI, NTNU.Curated; PMID 19859911]
Nr2f2 (COUP transcription factor 2) induces transcription of A0A0G2K2H2 [ExTRI, GEREDB, NTNU.Curated; PMID 10772965]
Nr4a1 (Nuclear receptor subfamily 4 group A member 1) induces transcription of A0A0G2K2H2 [ExTRI, HTRI, HTRIdb, NTNU.Curated, DoRothEA confidence D; PMID 19584258]
Parp1 (Poly [ADP-ribose] polymerase 1) regulates transcription of A0A0G2K2H2 [TRRUST; PMID 20711239]
Pax5 induces transcription of A0A0G2K2H2 [TRRUST, DoRothEA confidence D; PMID 22105368]
Pax6 (Paired box protein Pax-6) induces transcription of A0A0G2K2H2 [Pavlidis2021; PMID 17157287]
Pbrm1 induces transcription of A0A0G2K2H2 [ExTRI, SIGNOR; PMID 18339845]
Pbx1 induces transcription of A0A0G2K2H2 [ExTRI, NTNU.Curated; PMID 11040212]
Pou2f1 induces transcription of A0A0G2K2H2 [ExTRI, NTNU.Curated; PMID 19118657]
Ppara (Peroxisome proliferator-activated receptor alpha) induces transcription of A0A0G2K2H2 [ExTRI, NTNU.Curated; PMID 20466759]
Ppargc1a induces transcription of A0A0G2K2H2 [NTNU.Curated; PMID 18071305]
Ptma (Prothymosin alpha) regulates transcription of A0A0G2K2H2 [TRRUST; PMID 16540664]
Rel induces transcription of A0A0G2K2H2 [TRRUST, DoRothEA confidence D; PMID 15566959]
Satb1 represses transcription of A0A0G2K2H2 [ExTRI, NTNU.Curated; PMID 24747435]
Sirt2 represses transcription of A0A0G2K2H2 [TRRUST; PMID 14522900]
Skil represses transcription of A0A0G2K2H2 [ExTRI, NTNU.Curated; PMID 16966324]
Sox4 induces transcription of A0A0G2K2H2 [ExTRI, NTNU.Curated; PMID 22231735]
Sox6 induces transcription of A0A0G2K2H2 [TRRUST, DoRothEA confidence D; PMID 21084391]
Sp5 represses transcription of A0A0G2K2H2 [ExTRI, NTNU.Curated; PMID 17090534]
Spdef induces transcription of A0A0G2K2H2 [ExTRI, GEREDB, NTNU.Curated; PMID 20139077]
Srebf1 (Sterol regulatory element-binding protein 1) induces transcription of A0A0G2K2H2 [ReMap, TFactS, DoRothEA confidence D; PMID 16199872]
Taf4 induces transcription of A0A0G2K2H2 [TRRUST; PMID 17996705]
Tgif1 represses transcription of A0A0G2K2H2 [ExTRI, NTNU.Curated; PMID 18210215]
Tsc22d3 (TSC22 domain family protein 3) represses transcription of A0A0G2K2H2 [TRRUST; PMID 19814803]
Twist2 (Twist-related protein 2) represses transcription of A0A0G2K2H2 [ExTRI, NTNU.Curated; PMID 18211587]
Ybx1 induces transcription of A0A0G2K2H2 [ExTRI, NTNU.Curated; PMID 11175333]
Ybx1l1 induces transcription of A0A0G2K2H2 [ExTRI, NTNU.Curated; PMID 11175333]
Yy1 represses transcription of A0A0G2K2H2 [ExTRI, GEREDB, NTNU.Curated; PMID 17556661]
Zbtb2 represses transcription of A0A0G2K2H2 [GOA, TRRUST, DoRothEA confidence D; PMID 19380588]
Zbtb8a (Zinc finger and BTB domain-containing protein 8A) represses transcription of A0A0G2K2H2 [NTNU.Curated; PMID 23329847]
Zbtb8b represses transcription of A0A0G2K2H2 [ExTRI, NTNU.Curated; PMID 23329847]
Zfp523 represses transcription of A0A0G2K2H2 [ExTRI, TRRUST, DoRothEA confidence D; PMID 15280358]
Zic1 induces transcription of A0A0G2K2H2 [ExTRI, NTNU.Curated; PMID 22799764]
Transcription factors without a cited paper, each regulates transcription of A0A0G2K2H2: A6IQA5 [KEGG, TFe, DoRothEA confidence A]; F7FAC1 [HOCOMOCO, JASPAR, KEGG, DoRothEA confidence C]; Foxp1 [JASPAR, TFe, DoRothEA confidence A]
Binding partners, no direction known: A0A0G2JZE6 [HPRD, SPIKE; PMID 16169070]; A0A0G2K2H2 [HINT, HPRD, NetPath; PMID 19388052, 26688547, 8861913, 15232106, 7777546]; A0A0G2K331 [KEGG]; A0A0G2K8J9 [HuRI, IntAct; PMID 25416956, 32296183]; A0A8I5ZTU1 [HuRI, IntAct; PMID 25416956, 32296183]; A0A8I6AEM5 [HPRD, Lit-BM-17, SPIKE; PMID 15232106, 25241761, 16189514]; A6HG73 [HPRD, SPIKE; PMID 16169070]; A6HIV7 [HPRD, Lit-BM-17, SPIKE; PMID 15232106, 25241761, 17145710]; A6JLZ2 [HPRD, Lit-BM-17, SPIKE; PMID 15232106, 16189514]; A6K8B4 [HPRD, SPIKE; PMID 16169070]; A6KLF9 [HPRD, Lit-BM-17, SPIKE; PMID 15232106, 16189514]; B2DBD9 [HINT, HPRD, SPIKE; PMID 10912791, 15644315, 16772293, 7478594, 16189514]; Ccnb2-ps2 [HINT, HPRD, Lit-BM-17, SPIKE; PMID 33961781, 15232106, 17145710]; Cdc5l [HPRD, Lit-BM-17, SPIKE; PMID 15232106, 16189514]; Cdk14 [HINT, HPRD, IntAct, Lit-BM-17, SPIKE; PMID 17517622, 33961781, 23602568, 26186194]; Cdkn2d [SPIKE; PMID 17287518]; Crebbp [HINT, Lit-BM-17; PMID 10764767, 33961781, 15743834, 25241761]; Csnk2b [HPRD, SPIKE; PMID 10679299, 16713569]; Ephb2 [KEGG]; Esr1 [HINT, HPRD; PMID 15743834, 17911387]; Foxo6 [KEGG]; Gadd45g [HINT, HPRD, Lit-BM-17, SPIKE; PMID 10455148, 11022036, 16189514]; Hdac11 [HPRD, SPIKE; PMID 16169070]; Krt31 [HuRI, IntAct; PMID 25416956, 32296183]; Krt33a [HuRI, IntAct; PMID 25416956, 32296183]; Mapk1 [KEGG]; Parp1 [HINT, HPRD; PMID 12930846, 20303835]; Pold2 [HPRD, SPIKE; PMID 12522211, 16189514]; Psma3 [HINT, HPRD, SPIKE; PMID 11350925, 20086099, 20308078, 36291102, 16713569]; Rab1A [HPRD, SPIKE; PMID 16169070]
Binding partners, no direction known: Rabgap1l [KEGG]; Set [BioGRID, HINT, HPRD, InnateDB, SPIKE; PMID 12407107, 16474839, 16189514]; Setsip [BioGRID, HINT, HPRD, InnateDB, SPIKE; PMID 12407107, 16474839, 16189514]; Sipa1 [InnateDB, Lit-BM-17; PMID 21988832]; Sun1 [HPRD, SPIKE; PMID 16169070]; Tex11 [HINT, HPRD, IntAct, SPIKE; PMID 30217970, 16189514, 25416956, 16713569]; Tk1 [HPRD, SPIKE; PMID 11389691, 16189514]; Trim54 [HuRI, IntAct; PMID 25416956, 32296183]